Organism: Micromonospora echinofusca. Proteins placed by automatic annotation (unreviewed entries).

Sub-pathway: L-kynurenine from L-tryptophan
Step 1 of 2: tryptophan 2,3-dioxygenase (EC 1.13.11.11). Genes: kynA (GA0070610_0836, A0A1C5G4J1), kynA (GA0070610_4583, A0A1C5GEK1)
  L-tryptophan + O2 = N-formyl-L-kynurenine [RHEA:24536]

Pathway: L-tryptophan degradation via kynurenine pathway (amino-acid degradation) in Micromonospora echinofusca.
